Phospholipid Biosynthesis (SMP0645313)

Organism: Raoultella planticola ATCC 33531
Category: Metabolite Pathway / Metabolic
Propagated by homology from SMP0001017

Summary:
Phospholipids are membrane components in E. coli. The major phospholipids of E. coli are phosphatidylethanolamine, phosphatidylglycerol, and cardiolipin. All phospholipids contain sn-glycerol-3-phosphate esterified with fatty acids at the sn-1 and sn-2 positions. The reaction starts from a glycerone phosphate (dihydroxyacetone phosphate) produced in glycolysis. The glycerone phosphate is transformed into an sn-glycerol 3-phosphate (glycerol 3 phosphate) by NADPH-driven glycerol-3-phosphate dehydrogenase. sn-Glycerol 3-phosphate is transformed to a 1-acyl-sn-glycerol 3-phosphate (lysophosphatidic acid). This can be achieved by an sn-glycerol-3-phosphate acyltransferase that interacts either with a long-chain acyl-CoA or with an acyl-[acp]. The 1-acyl-sn-glycerol 3-phosphate is transformed into a 1,2-diacyl-sn-glycerol 3-phosphate (phosphatidic acid) through a 1-acylglycerol-3-phosphate O-acyltransferase. This compound is then converted into a CPD-diacylglycerol through a CTP phosphatidate cytididyltransferase. CPD-diacylglycerol can be transformed either into an L-1-phosphatidylserine or an L-1-phosphatidylglycerol-phosphate through a phosphatidylserine synthase or a phosphatidylglycerophosphate synthase, respectively. The L-1-phosphatidylserine transforms into L-1-phosphatidylethanolamine through a phosphatidylserine decarboxylase. On the other hand, L-1-phosphatidylglycerol-phosphate gets transformed into an L-1-phosphatidyl-glycerol through a phosphatidylglycerophosphatase. These 2 products combine to produce a cardiolipin and an ethanolamine. The L-1 phosphatidyl-glycerol can also interact with cardiolipin synthase resulting in a glycerol and a cardiolipin.

Compounds and other labels in the diagram:
a cardiolipin; a CDP-diacylglycerol; acyl-[acp] ; a holo-[acyl-carrier protein]; an L-1-phosphatidyl-glycerol; an L-1-Phosphatidylethanolamine; an L-1-phosphatidylglycerol-phosphate; an L-1-phosphatidylserine; Carbon dioxide; Coenzyme A; Cytidine monophosphate; Cytidine triphosphate; Dihydroxyacetone phosphate; Ethanolamine; Glycerol; Glycerol 3-phosphate; Hydrogen Ion; L-Serine; long-chain fatty acyl-CoA; Lysophosphatidic acid; NADP; NADPH; Phosphate; Phosphatidic Acid; Pyrophosphate; Water